# Protein translocation > nucleus > nucleocytoplasmic transport > cargo receptor activities > transport karyopherin (XPO4)

Organism: Brassica oleracea
Source: MapMan bin assignment (PLAZA 5.0)

Genes assigned to this bin (1):
- BolC5t34929H

Identifier: 23.5.1.2.12
Parent bin: Protein translocation > nucleus > nucleocytoplasmic transport > cargo receptor activities
